Fatty acid beta-oxidation in Roseovarius litorisediminis

Class: Lipid metabolism. Proteins placed by automatic annotation (unreviewed entries).

Member: 3-hydroxyacyl-CoA dehydrogenase (EC 1.1.1.35). Genes: fadJ_1 (PEL8287_00546, A0A1Y5RBK5), fadJ_2 (PEL8287_02345, A0A1Y5SSQ4)
  a (3S)-3-hydroxyacyl-CoA + NAD(+) = a 3-oxoacyl-CoA + NADH + H(+) [RHEA:22432]
Other members. Genes: fadB (PEL8287_01879, A0A1Y5SE82)
